Clusters of the STRING functional association network
Organism: Rosa chinensis

Glycosyltransferase family 28 C-terminal domain, and UDP-glucoronosyl and UDP-glucosyl transferase: A0A2P6QKE7, A0A2P6RI06, A0A2P6RPS9, A0A2P6S0N7, A0A2P6SKW1
UDP-glycosyltransferase family, conserved site, and UDP-glucoronosyl and UDP-glucosyl transferase: A0A2P6P2Y4, A0A2P6PAR7, A0A2P6PAX9, A0A2P6PZR8, A0A2P6R9H5, A0A2P6RHZ3, A0A2P6RKD0, A0A2P6RZX0, A0A2P6SD69, A0A2P6SNG3
UDP-glycosyltransferase family, conserved site: A0A2P6R9H5, A0A2P6RHZ3, A0A2P6RZX0, A0A2P6SD69, A0A2P6SNG3
Hsp70 protein, and Hsp70 protein binding: A0A2P6PEA6, A0A2P6PH67, A0A2P6PJ60, A0A2P6QXR4, A0A2P6SKE1
Xenobiotic catabolic process, and UDP-glycosyltransferase family, conserved site: A0A2P6P6A0, A0A2P6P6A3, A0A2P6P6C3, A0A2P6P6D0, A0A2P6PM26, A0A2P6PM42, A0A2P6PM51, A0A2P6PQZ8, A0A2P6PSE8, A0A2P6RQG0, A0A2P6RR48
Xenobiotic catabolic process, and UDP-glucoronosyl and UDP-glucosyl transferase: A0A2P6P6A3, A0A2P6P6C3, A0A2P6PM26, A0A2P6PQZ8, A0A2P6PSE8, A0A2P6RR48
Flavone metabolic process, and Lipase, GDSL, active site: A0A2P6P392, A0A2P6PIU1, A0A2P6PIV0, A0A2P6R280, A0A2P6RZ70
Flavonoid biosynthetic process, and UDP-glucoronosyl and UDP-glucosyl transferase: A0A2P6P1X7, A0A2P6P319, A0A2P6P7I5, A0A2P6P8K4, A0A2P6PIB4, A0A2P6PK35, A0A2P6PK37, A0A2P6PL07, A0A2P6PM12, A0A2P6PM23, A0A2P6PM33, A0A2P6PM40, A0A2P6PM41, A0A2P6PM43, A0A2P6PM50, A0A2P6PTL0, A0A2P6PX40, A0A2P6PX41, A0A2P6PX50, A0A2P6PYS2, A0A2P6PZ46, A0A2P6Q1H9, A0A2P6Q347, A0A2P6Q4D9, A0A2P6Q4H4, A0A2P6Q882, A0A2P6Q9M3, A0A2P6QBN7, A0A2P6QQW2, A0A2P6QQW9, A0A2P6QTK5, A0A2P6QV72, A0A2P6QVZ5, A0A2P6R1X1, A0A2P6R3E5, A0A2P6R6B2, A0A2P6RDQ1, A0A2P6RDR4, A0A2P6RLV2, A0A2P6S0V3, A0A2P6S460, A0A2P6SIV4, A0A2P6SLP6, A0A2P6SM51, A0A2P6SNL0, A0A2P6SPU9
Mixed, incl. Flavonoid biosynthetic process, and Programmed cell death protein 2, C-terminal: A0A2P6P1X7, A0A2P6P319, A0A2P6P7I5, A0A2P6P8K4, A0A2P6PK37, A0A2P6PM12, A0A2P6PM23, A0A2P6PM40, A0A2P6PM41, A0A2P6PM43, A0A2P6PM50, A0A2P6PX40, A0A2P6PX41, A0A2P6PX50, A0A2P6PYS2, A0A2P6Q1H9, A0A2P6Q347, A0A2P6Q882, A0A2P6Q9M3, A0A2P6QQW2, A0A2P6QTK5, A0A2P6QV72, A0A2P6R1X1, A0A2P6R3E5, A0A2P6RDQ1, A0A2P6RDR4, A0A2P6RLV2, A0A2P6S460, A0A2P6SNL0, A0A2P6SPU9
Mixed, incl. Flavonoid biosynthetic process, and Anthocyanin biosynthesis: A0A2P6P319, A0A2P6P7I5, A0A2P6P8K4, A0A2P6PM12, A0A2P6PM23, A0A2P6PM40, A0A2P6PM41, A0A2P6PM43, A0A2P6PM50, A0A2P6PX40, A0A2P6PX41, A0A2P6PX50, A0A2P6PYS2, A0A2P6Q1H9, A0A2P6Q347, A0A2P6QQW2, A0A2P6QTK5, A0A2P6QV72, A0A2P6R1X1, A0A2P6RDQ1, A0A2P6RDR4, A0A2P6RLV2, A0A2P6S460, A0A2P6SNL0, A0A2P6SPU9
Mixed, incl. Flavonol synthase activity, and Anthocyanin biosynthesis: A0A2P6P319, A0A2P6P7I5, A0A2P6P8K4, A0A2P6PM12, A0A2P6PM23, A0A2P6PM40, A0A2P6PM41, A0A2P6PM43, A0A2P6PM50, A0A2P6PX40, A0A2P6PX41, A0A2P6PX50, A0A2P6PYS2, A0A2P6Q1H9, A0A2P6Q347, A0A2P6QQW2, A0A2P6R1X1, A0A2P6RLV2, A0A2P6SNL0, A0A2P6SPU9
Mixed, incl. Flavonol synthase activity, and Anthocyanin-containing compound biosynthetic process: A0A2P6P319, A0A2P6P7I5, A0A2P6P8K4, A0A2P6PM12, A0A2P6PM23, A0A2P6PM41, A0A2P6PM43, A0A2P6PX40, A0A2P6PX41, A0A2P6PX50, A0A2P6PYS2, A0A2P6Q1H9, A0A2P6QQW2, A0A2P6R1X1, A0A2P6RLV2
Mixed, incl. Flavonol synthase activity, and Anthocyanin-containing compound biosynthetic process: A0A2P6P319, A0A2P6P7I5, A0A2P6P8K4, A0A2P6PX41, A0A2P6PX50, A0A2P6PYS2, A0A2P6Q1H9, A0A2P6QQW2, A0A2P6R1X1, A0A2P6RLV2
Anthocyanin-containing compound biosynthetic process, and Flavonol synthase activity: A0A2P6P319, A0A2P6P7I5, A0A2P6PX41, A0A2P6PYS2, A0A2P6RLV2
Mixed, incl. Heat shock protein Hsp90 family, and Hsp90 protein binding: A0A2P6P1J0, A0A2P6P6P5, A0A2P6P6S6, A0A2P6P7X1, A0A2P6P7Z5, A0A2P6P840, A0A2P6P8T2, A0A2P6PJ64, A0A2P6PLA8, A0A2P6PLC8, A0A2P6PLD6, A0A2P6PMR6, A0A2P6PRQ6, A0A2P6PWP5, A0A2P6PWQ8, A0A2P6PZ78, A0A2P6Q7I8, A0A2P6Q7I9, A0A2P6Q7J1, A0A2P6QCM0, A0A2P6QF29, A0A2P6QNU3, A0A2P6QNU4, A0A2P6QNV2, A0A2P6QNV5, A0A2P6QPH9, A0A2P6QPV9, A0A2P6QSP8, A0A2P6QVW9, A0A2P6R1Y2, A0A2P6R2A4, A0A2P6R9H9, A0A2P6RDB4, A0A2P6RHG2, A0A2P6RMP4, A0A2P6RMQ0, A0A2P6RN95, A0A2P6RR33, A0A2P6RXD1, A0A2P6RXD9, A0A2P6S1H7, A0A2P6SAH0, A0A2P6SKC7, A0A2P6SKE4, A0A2P6SML2, A0A2P6SNE9, A0A2P6SNF9, A0A2P6SNG0, A0A2P6SNH6, A0A2P6SNS3
Mixed, incl. Flavone and flavonol biosynthesis, and 3-beta hydroxysteroid dehydrogenase/isomerase family: A0A2P6PIB4, A0A2P6PL07, A0A2P6PTL0, A0A2P6PZ46, A0A2P6Q4D9, A0A2P6Q4H4, A0A2P6QBN7, A0A2P6QQW9, A0A2P6R6B2, A0A2P6SIV4, A0A2P6SLP6, A0A2P6SM51
Mixed, incl. 3-beta hydroxysteroid dehydrogenase/isomerase family, and Flavone metabolic process: A0A2P6PIB4, A0A2P6PL07, A0A2P6PTL0, A0A2P6PZ46, A0A2P6QBN7, A0A2P6QQW9, A0A2P6SLP6
Mixed, incl. Heat shock protein Hsp90 family, and Hsp90 protein binding: A0A2P6P1J0, A0A2P6P6P5, A0A2P6P6S6, A0A2P6P7Z5, A0A2P6P840, A0A2P6P8T2, A0A2P6PLA8, A0A2P6PLC8, A0A2P6PLD6, A0A2P6PMR6, A0A2P6PRQ6, A0A2P6PWP5, A0A2P6PWQ8, A0A2P6PZ78, A0A2P6Q7I8, A0A2P6Q7I9, A0A2P6Q7J1, A0A2P6QCM0, A0A2P6QF29, A0A2P6QNU3, A0A2P6QNU4, A0A2P6QNV2, A0A2P6QNV5, A0A2P6QPH9, A0A2P6QPV9, A0A2P6QSP8, A0A2P6QVW9, A0A2P6R2A4, A0A2P6R9H9, A0A2P6RDB4, A0A2P6RHG2, A0A2P6RMP4, A0A2P6RMQ0, A0A2P6RN95, A0A2P6RR33, A0A2P6S1H7, A0A2P6SAH0, A0A2P6SKE4, A0A2P6SML2, A0A2P6SNE9, A0A2P6SNF9, A0A2P6SNG0, A0A2P6SNH6, A0A2P6SNS3
Chalcone isomerase, orthogonal bundle domain superfamily, and Gibberellin biosynthetic process: A0A2P6PGR1, A0A2P6PVZ9, A0A2P6Q9G4, A0A2P6RB92, A0A2P6SHV6
Heat shock protein Hsp90 family, and Hsp90 protein binding: A0A2P6P1J0, A0A2P6P6P5, A0A2P6P6S6, A0A2P6P840, A0A2P6PLA8, A0A2P6PLC8, A0A2P6PLD6, A0A2P6PMR6, A0A2P6PRQ6, A0A2P6PWP5, A0A2P6PWQ8, A0A2P6PZ78, A0A2P6Q7I8, A0A2P6Q7I9, A0A2P6Q7J1, A0A2P6QCM0, A0A2P6QF29, A0A2P6QNU3, A0A2P6QNU4, A0A2P6QNV2, A0A2P6QNV5, A0A2P6QPH9, A0A2P6QPV9, A0A2P6QSP8, A0A2P6R2A4, A0A2P6R9H9, A0A2P6RDB4, A0A2P6RHG2, A0A2P6RMP4, A0A2P6RMQ0, A0A2P6RN95, A0A2P6S1H7, A0A2P6SAH0, A0A2P6SML2, A0A2P6SNE9, A0A2P6SNF9, A0A2P6SNG0, A0A2P6SNH6, A0A2P6SNS3
Mixed, incl. aldose-6-phosphate reductase (NADPH) activity, and NADPH-dependent oxidoreductase AOR-like: A0A2P6PIU7, A0A2P6PIV8, A0A2P6PQ45, A0A2P6PQ83, A0A2P6Q1W8, A0A2P6Q215, A0A2P6QMX5, A0A2P6R424, A0A2P6S0W4, A0A2P6S0X9, A0A2P6S0Y5, A0A2P6SM26
aldose-6-phosphate reductase (NADPH) activity, and NADPH-dependent oxidoreductase AOR-like: A0A2P6PQ45, A0A2P6PQ83, A0A2P6R424, A0A2P6S0X9, A0A2P6S0Y5
Heat shock protein Hsp90 family, and Hsp90 protein binding: A0A2P6P1J0, A0A2P6P6P5, A0A2P6P6S6, A0A2P6P840, A0A2P6PLA8, A0A2P6PLC8, A0A2P6PLD6, A0A2P6PMR6, A0A2P6PRQ6, A0A2P6PWQ8, A0A2P6PZ78, A0A2P6Q7I8, A0A2P6Q7I9, A0A2P6Q7J1, A0A2P6QCM0, A0A2P6QF29, A0A2P6QNU3, A0A2P6QNU4, A0A2P6QNV2, A0A2P6QNV5, A0A2P6QPH9, A0A2P6QSP8, A0A2P6R2A4, A0A2P6RDB4, A0A2P6RHG2, A0A2P6RMP4, A0A2P6RMQ0, A0A2P6RN95, A0A2P6S1H7, A0A2P6SML2, A0A2P6SNE9, A0A2P6SNF9, A0A2P6SNH6, A0A2P6SNS3
Mixed, incl. COI1, F-box, and Pectinacetylesterase: A0A2P6PAX5, A0A2P6PAX8, A0A2P6PAY0, A0A2P6PBC8, A0A2P6Q0A7, A0A2P6S1Q3
Hsp90 protein binding, and Heat shock protein Hsp90 family: A0A2P6P1J0, A0A2P6P6P5, A0A2P6P6S6, A0A2P6P840, A0A2P6PLA8, A0A2P6PLD6, A0A2P6PMR6, A0A2P6PWQ8, A0A2P6Q7I8, A0A2P6Q7I9, A0A2P6Q7J1, A0A2P6QF29, A0A2P6QNU3, A0A2P6QNU4, A0A2P6QNV2, A0A2P6QNV5, A0A2P6QPH9, A0A2P6QSP8, A0A2P6RDB4, A0A2P6RHG2, A0A2P6RMP4, A0A2P6RMQ0, A0A2P6RN95, A0A2P6SNE9, A0A2P6SNS3
Mixed, incl. O-methyltransferase domain, and Blue light signaling pathway: A0A2P6PA39, A0A2P6PYK0, A0A2P6QKY8, A0A2P6QL06, A0A2P6QTA7, A0A2P6QVB2, A0A2P6QZP8, A0A2P6QZT0, A0A2P6R1U0, A0A2P6R5E6, A0A2P6RE74, A0A2P6RFA6, A0A2P6RL57, A0A2P6RX24, A0A2P6S305, A0A2P6S9W3, A0A2P6S9Z9, A0A2P6SAS5, A0A2P6SAT6, A0A2P6SAU4, A0A2P6SC29, A0A2P6SC83, A0A2P6SI96, A0A2P6SIC7
Mixed, incl. O-methyltransferase domain, and Blue light signaling pathway: A0A2P6PYK0, A0A2P6QKY8, A0A2P6QL06, A0A2P6QTA7, A0A2P6QZP8, A0A2P6QZT0, A0A2P6R1U0, A0A2P6RE74, A0A2P6RFA6, A0A2P6RL57, A0A2P6RX24, A0A2P6S305, A0A2P6S9W3, A0A2P6SAS5, A0A2P6SAT6, A0A2P6SAU4, A0A2P6SI96, A0A2P6SIC7
Mixed, incl. Dimerisation domain, and Xenobiotic catabolic process: A0A2P6QKY8, A0A2P6QL06, A0A2P6QTA7, A0A2P6QZT0, A0A2P6R1U0, A0A2P6RE74, A0A2P6RFA6, A0A2P6RX24, A0A2P6S9W3, A0A2P6SAS5, A0A2P6SAU4, A0A2P6SI96, A0A2P6SIC7
Mixed, incl. Inositol 3-alpha-galactosyltransferase activity, and Xenobiotic catabolic process: A0A2P6R1U0, A0A2P6RFA6, A0A2P6SAS5, A0A2P6SAU4, A0A2P6SI96, A0A2P6SIC7
Hsp90 protein binding, and Vegetative phase change: A0A2P6P840, A0A2P6PLA8, A0A2P6PLD6, A0A2P6PMR6, A0A2P6QNU3, A0A2P6QNU4, A0A2P6QNV2, A0A2P6QNV5, A0A2P6QPH9, A0A2P6QSP8, A0A2P6RDB4, A0A2P6RN95
Hsp90 protein binding, and Tetratricopeptide repeat: A0A2P6P840, A0A2P6PLA8, A0A2P6PMR6, A0A2P6QNU3, A0A2P6QNV5, A0A2P6RDB4
UDP-glucuronosyl/UDP-glucosyltransferase: A0A2P6PK03, A0A2P6PMH2, A0A2P6QKE8, A0A2P6QVX9, A0A2P6RKD2, A0A2P6S0S0, A0A2P6S0U4, A0A2P6S3Y3, A0A2P6S597, A0A2P6S709, A0A2P6SDB7, A0A2P6SHT1, A0A2P6SI43
Mixed, incl. Glycosyltransferase family 28 C-terminal domain, and Quercetin 7-O-glucosyltransferase activity: A0A2P6PK03, A0A2P6QVX9, A0A2P6S0S0, A0A2P6S3Y3, A0A2P6S597, A0A2P6S709, A0A2P6SI43
Stilbenoid, diarylheptanoid and gingerol biosynthesis, and Acyl chain remodeling of DAG and TAG: A0A2P6P5P4, A0A2P6PA51, A0A2P6PAU5, A0A2P6PFE2, A0A2P6PFG4, A0A2P6PWW5, A0A2P6Q999, A0A2P6QE93, A0A2P6QGZ0, A0A2P6QGZ5, A0A2P6QJ65, A0A2P6QJ81, A0A2P6QJ89, A0A2P6QJ92, A0A2P6QJ94, A0A2P6QJ97, A0A2P6QJA1, A0A2P6QMX4, A0A2P6QMY9, A0A2P6QS55, A0A2P6QX71, A0A2P6R0G2, A0A2P6R0Q0, A0A2P6R0R8, A0A2P6R0S8, A0A2P6R0T4, A0A2P6R0T6, A0A2P6R0U0, A0A2P6R0V9, A0A2P6R0Z9, A0A2P6R1U7, A0A2P6RDB0, A0A2P6RFY1, A0A2P6RFZ0, A0A2P6RH39, A0A2P6RK04, A0A2P6RVD1, A0A2P6RVD4, A0A2P6RVD5, A0A2P6RWG8, A0A2P6SGK7, A0A2P6SJ61, A0A2P6SJ64, A0A2P6SJZ9
Stilbenoid, diarylheptanoid and gingerol biosynthesis: A0A2P6P5P4, A0A2P6PA51, A0A2P6PAU5, A0A2P6PFE2, A0A2P6PFG4, A0A2P6Q999, A0A2P6QE93, A0A2P6QGZ0, A0A2P6QJ65, A0A2P6QJ81, A0A2P6QJ89, A0A2P6QJ92, A0A2P6QJ94, A0A2P6QJ97, A0A2P6QJA1, A0A2P6QMX4, A0A2P6QMY9, A0A2P6QS55, A0A2P6QX71, A0A2P6R0G2, A0A2P6R0Q0, A0A2P6R0R8, A0A2P6R0S8, A0A2P6R0T4, A0A2P6R0T6, A0A2P6R0U0, A0A2P6R0V9, A0A2P6R1U7, A0A2P6RDB0, A0A2P6RFY1, A0A2P6RFZ0, A0A2P6RH39, A0A2P6RVD1, A0A2P6RVD4, A0A2P6RWG8, A0A2P6SGK7, A0A2P6SJ61, A0A2P6SJ64, A0A2P6SJZ9
Stilbenoid, diarylheptanoid and gingerol biosynthesis: A0A2P6P5P4, A0A2P6PA51, A0A2P6PFE2, A0A2P6PFG4, A0A2P6Q999, A0A2P6QE93, A0A2P6QGZ0, A0A2P6QJ65, A0A2P6QJ89, A0A2P6QJ92, A0A2P6QJ97, A0A2P6QJA1, A0A2P6QS55, A0A2P6QX71, A0A2P6R0G2, A0A2P6R0Q0, A0A2P6R0R8, A0A2P6R0S8, A0A2P6R0T4, A0A2P6R0T6, A0A2P6R0U0, A0A2P6RDB0, A0A2P6RFY1, A0A2P6RFZ0, A0A2P6RVD4, A0A2P6RWG8, A0A2P6SGK7, A0A2P6SJ61, A0A2P6SJ64
Stilbenoid, diarylheptanoid and gingerol biosynthesis: A0A2P6P5P4, A0A2P6PA51, A0A2P6PFE2, A0A2P6PFG4, A0A2P6Q999, A0A2P6QE93, A0A2P6QGZ0, A0A2P6QJ65, A0A2P6QJA1, A0A2P6R0Q0, A0A2P6R0S8, A0A2P6R0T6, A0A2P6R0U0, A0A2P6RDB0, A0A2P6RFY1, A0A2P6RFZ0, A0A2P6SGK7, A0A2P6SJ61
Stilbenoid, diarylheptanoid and gingerol biosynthesis: A0A2P6P5P4, A0A2P6PFE2, A0A2P6PFG4, A0A2P6Q999, A0A2P6R0Q0, A0A2P6R0T6, A0A2P6RDB0, A0A2P6RFY1, A0A2P6RFZ0, A0A2P6SGK7, A0A2P6SJ61
Stilbenoid, diarylheptanoid and gingerol biosynthesis: A0A2P6P5P4, A0A2P6PFE2, A0A2P6PFG4, A0A2P6R0Q0, A0A2P6RDB0, A0A2P6RFY1
Hydroxycinnamoyltransferase activity, and Acyl chain remodeling of DAG and TAG: A0A2P6PA51, A0A2P6QE93, A0A2P6QGZ0, A0A2P6QJ65, A0A2P6QJA1
